Pathway: Streptomycin biosynthesis - Algoriphagus sanaruensis
KEGG pathway alm00521
Organism: Algoriphagus sanaruensis (Prokaryotes > Bacteria > Bacteroidota > Algoriphagus)
Genes are placed on KEGG's reference pathway by orthology. The organism may not use every step.
Class: Metabolism > Biosynthesis of other secondary metabolites

Streptomycin is an aminocyclitol-aminoglycoside antibiotic produced by Streptomyces griseus. Streptomycin consists of aminocyclitol (streptidine), 6-deoxyhexose (streptose), and N-methyl-L-glucosamine moieties, which are formed by independent biosynthetic pathways. All of the moieties are derived from D-glucose. The streptidine moiety is synthesized via myo-inositol, which is then oxidized at C-1 and transaminated to give scyllo-inosamine. After phosphorylation, the compound is transamidinated by arginine. The same procedure is repeated at the C-3 position. The streptose moiety is made from D-glucose via a dTDP-glucose pathway. The exact biosynthetic route for the N-methyl-L-glucosamine moiety is unknown, though the biosynthetic gene cluster have been proposed.

dTDP-L-Rha biosynthesis, Glc-1P => dTDP-L-Rha (module M00793, complete in this genome):
1. D-Glucose 1-phosphate => dTDP-glucose. dTTP + D-Glucose 1-phosphate <=> Diphosphate + dTDP-glucose (R02328, EC 2.7.7.24). Catalysed by glucose-1-phosphate thymidylyltransferase: AO498_11510.
2. dTDP-glucose => dTDP-4-oxo-6-deoxy-D-glucose. dTDP-glucose <=> dTDP-4-oxo-6-deoxy-D-glucose + H2O (R06513, EC 4.2.1.46). Catalysed by dTDP-glucose 4,6-dehydratase: AO498_10265.
3. dTDP-4-oxo-6-deoxy-D-glucose <=> dTDP-4-dehydro-beta-L-rhamnose (R06514, EC 5.1.3.13). Catalysed by dTDP-4-dehydrorhamnose 3,5-epimerase: AO498_02320.
4. dTDP-4-dehydro-beta-L-rhamnose => dTDP-L-rhamnose. dTDP-L-rhamnose + NADP+ <=> dTDP-4-dehydro-beta-L-rhamnose + NADPH + H+ (R02777, EC 1.1.1.133). Catalysed by dTDP-4-dehydrorhamnose reductase: AO498_16355.

Further reactions:
- D-Glucose 1-phosphate <=> D-Glucose 6-phosphate (R08639, EC 5.4.2.2). Catalysed by phosphoglucomutase: AO498_10755.
- 1D-myo-Inositol 3-phosphate => myo-Inositol. 1D-myo-Inositol 3-phosphate + H2O <=> myo-Inositol + Orthophosphate (R01187, EC 3.1.3.25). Catalysed by myo-inositol-1(or 4)-monophosphatase: AO498_02205.
- myo-Inositol => 2,4,6/3,5-Pentahydroxycyclohexanone. myo-Inositol + NAD+ <=> 2,4,6/3,5-Pentahydroxycyclohexanone + NADH + H+ (R01183, EC 1.1.1.18). Catalysed by myo-inositol 2-dehydrogenase / D-chiro-inositol 1-dehydrogenase: AO498_04060.
- D-Glucose => D-Glucose 6-phosphate. ATP + D-Glucose <=> ADP + D-Glucose 6-phosphate (R00299, EC 2.7.1.2). Catalysed by glucokinase: AO498_06070, AO498_11300.

Compounds on the reference map, across all species:
D-Glucose; D-Glucose 6-phosphate; D-Glucose 1-phosphate; myo-Inositol; Streptomycin; dTDP-4-dehydro-beta-L-rhamnose; 2,4,6/3,5-Pentahydroxycyclohexanone; dTDP-glucose; Streptidine 6-phosphate; Streptomycin 6-phosphate; 1-Amino-1-deoxy-scyllo-inositol; Dihydrostreptomycin 6-phosphate; 1-Amino-1-deoxy-scyllo-inositol 4-phosphate; 1-Guanidino-1-deoxy-scyllo-inositol 4-phosphate; 1D-1-Guanidino-3-amino-1,3-dideoxy-scyllo-inositol; dTDP-L-rhamnose; dTDP-L-dihydrostreptose; 1D-myo-Inositol 3-phosphate; 1-Guanidino-1-deoxy-scyllo-inositol; 1D-1-Guanidino-1-deoxy-3-dehydro-scyllo-inositol; O-(1->4)-alpha-L-Dihydrostreptosyl-streptidine 6-phosphate; NDP-N-methyl-L-glucosamine; N1-Amidinostreptamine 6-phosphate; dTDP-4-oxo-6-deoxy-D-glucose

Modules complete in this genome:
- dTDP-L-Rha biosynthesis, Glc-1P => dTDP-L-Rha (M00793)

Related pathways:
- Polyketide sugar unit biosynthesis
